N-acetylneuraminate degradation in Erysipelothrix inopinata

Class: Amino-sugar metabolism. Proteins placed by automatic annotation (unreviewed entries).

Sub-pathway: D-fructose 6-phosphate from N-acetylneuraminate
Step 5 of 5: glucosamine-6-phosphate deaminase (EC 3.5.99.6). Genes: nagB (H9L01_05775, A0A7G9RWC6)
  alpha-D-glucosamine 6-phosphate + H2O = beta-D-fructose 6-phosphate + NH4(+) [RHEA:12172]
